GMP biosynthesis in Synechococcus elongatus PCC 7942 = FACHB-805

Class: Purine metabolism. Proteins placed by automatic annotation (unreviewed entries).

Sub-pathway: GMP from XMP (L-Gln route)
Step 1 of 1: GMP synthase (glutamine-hydrolyzing) (EC 6.3.5.2). Genes: guaA (Synpcc7942_0189, Q31RU8)
  XMP + L-glutamine + ATP + H2O = GMP + L-glutamate + AMP + diphosphate + 2 H(+) [RHEA:11680]
